FMN biosynthesis in Agromyces luteolus

Class: Cofactor biosynthesis. Proteins placed by automatic annotation (unreviewed entries).

Sub-pathway: FMN from riboflavin (ATP route)
Step 1 of 1: riboflavin kinase (EC 2.7.1.26); FAD synthase (EC 2.7.7.2). Genes: GLX25_05325 (A0A7C9MGB8)
  riboflavin + ATP = FMN + ADP + H(+) [RHEA:14357]
  FMN + ATP + H(+) = FAD + diphosphate [RHEA:17237]
